Gluconeogenesis in Paenibacillus naphthalenovorans

Class: Carbohydrate biosynthesis. Proteins placed by automatic annotation (unreviewed entries).

Member: glucose-6-phosphate isomerase (EC 5.3.1.9). Genes: pgi (IJ22_37950, A0A0U2W9C7)
  alpha-D-glucose 6-phosphate = beta-D-fructose 6-phosphate [RHEA:11816]
Member: triose-phosphate isomerase (EC 5.3.1.1). Genes: tpiA (IJ22_40650, A0A0U2VUJ9)
  D-glyceraldehyde 3-phosphate = dihydroxyacetone phosphate [RHEA:18585]
Member: phosphoenolpyruvate carboxykinase (ATP) (EC 4.1.1.49). Genes: pckA (IJ22_32930, A0A0U2VSG9)
  oxaloacetate + ATP = phosphoenolpyruvate + ADP + CO2 [RHEA:18617]
